Organism: Chloroflexus aggregans DSM 9485, genome GCF_000021945.1 (Chloroflexota); 18 of 46 orthologous groups of one pathway present.

- Cas3, CRISPR-Cas type I system-associated endonuclease/helicase Cas3 (COG1203): CAGG_RS02800 (WP_012615874.1, 781 aa), CAGG_RS05885 (WP_012616459.1, 799 aa)
- Csm5, CRISPR-Cas system type III CSM-effector complex subunit Csm5, RAMP superfamily Cas7 group (COG1332): CAGG_RS17140 (WP_015942136.1, 471 aa)
- Cmr4, CRISPR-Cas system type III CMR-effector complex subunit Cmr4, RAMP superfamily Cas7 group (COG1336): CAGG_RS19035 (WP_015942506.1, 319 aa), CAGG_RS20440 (WP_015942493.1, 449 aa)
- Csm3, CRISPR-Cas system type III CSM-effector complex subunit Csm3, RAMP superfamily Cas7 group (COG1337): CAGG_RS05275 (WP_232280716.1, 684 aa), CAGG_RS05290 (WP_012616346.1, 698 aa), CAGG_RS05300 (WP_012616348.1, 597 aa), CAGG_RS05305 (WP_012616349.1, 778 aa), CAGG_RS17130 (WP_015942134.1, 270 aa), CAGG_RS19045 (WP_015942508.1, 439 aa)
- Cas2, CRISPR/Cas system-associated endoribonuclease Cas2 (COG1343): CAGG_RS02785 (WP_012615871.1, 85 aa), CAGG_RS17165 (WP_015942141.1, 93 aa)
- Cas10, CRISPR/Cas system-associated protein Cas10, large subunit of type III CRISPR-Cas systems, contains HD superfamily nuclease domain (COG1353): CAGG_RS05310 (WP_012616350.1, 542 aa), CAGG_RS17120 (WP_015942132.1, 719 aa)
- Cmr1, CRISPR-Cas system type III CMR-effector complex subunit Cmr1, RAMP superfamily Cas7 group (COG1367): CAGG_RS19060 (WP_015942511.1, 355 aa)
- Csm2, CRISPR-Cas system type III CSM-effector complex small subunit Csm2 (COG1421): CAGG_RS17125 (WP_015942133.1, 152 aa)
- Cas4, CRISPR/Cas system-associated exonuclease Cas4, RecB family (COG1468): CAGG_RS02635 (WP_232280685.1, 156 aa), CAGG_RS02780 (WP_012615870.1, 202 aa)
- Cas1, CRISPR-Cas system-associated integrase Cas1 (COG1518): CAGG_RS02790 (WP_012615872.1, 337 aa), CAGG_RS17160 (WP_232280636.1, 358 aa)
- Csm4, CRISPR-Cas system type III CSM-effector complex subunit Csm4, RAMP superfamily Cas5 group (COG1567): CAGG_RS17135 (WP_015942135.1, 363 aa)
- Cmr6, CRISPR/Cas system CMR subunit Cmr6, Cas7 group, RAMP superfamily (COG1604): CAGG_RS18990 (WP_015942495.1, 325 aa)
- Cas5, CRISPR/Cas system-associated protein Cas5, RAMP superfamily (COG1688): CAGG_RS02805 (WP_012615875.1, 249 aa)
- Cas7, CRISPR-Cas system type I effector complex subunit Cas7,  RAMP superfamily (COG1857): CAGG_RS02810 (WP_012615876.1, 363 aa), CAGG_RS05875 (WP_012616457.1, 335 aa)
- Cas6a, CRISPR/Cas system endoribonuclease Cas6, RAMP superfamily (COG5551): CAGG_RS02795 (WP_012615873.1, 325 aa), CAGG_RS17155 (WP_015942139.1, 286 aa)
- Cas8a4, CRISPR-Cas system type I-A effector complex large subunit Cas8a4 (COG5937): CAGG_RS05880 (WP_012616458.1, 619 aa)
- Cas8b2, CRISPR-Cas system type I-B effector complex large subunit Cas8b2 (COG5939): CAGG_RS02815 (WP_232280689.1, 572 aa)
- Csx10gr5, CRISPR-Cas system type II-D effector complex subunit Csx10, RAMP superfamily Cas5 group (COG5950): CAGG_RS05305 (WP_012616349.1, 778 aa), CAGG_RS20435 (WP_015942491.1, 307 aa)
Not found in this genome: Csx1 (COG1517), Cas6 (COG1583), Cmr3 (COG1769), Cas3 (COG2254), Cmr5 (COG3337), Csa3 (COG3415), Cas9 (COG3513), Cas7 (COG3649), Csm6 (COG4006), Cas4 (COG4343), Cas10d (COG5930), Cas12a (COG5931), Cas3f (COG5932), Cas5f (COG5933), Cas6e (COG5934), Cas6f (COG5935), Cas7f (COG5936), Cas8b1 (COG5938), Cas8b3 (COG5940), Cas8c (COG5941), Cas8e (COG5942), Cas8f (COG5943), Cas8g1 (COG5944), Csb1gr7 (COG5945), Csb5gr5 (COG5946), Csc1gr5 (COG5947), Csc2gr7 (COG5948), Cse2gr11 (COG5949)

Pathway or system: CRISPR-Cas system.
